7,8-dihydroneopterin triphosphate biosynthesis in Allomyces macrogynus ATCC 38327

Class: Cofactor biosynthesis. Proteins placed by automatic annotation (unreviewed entries).

Other members. Genes: AMAG_11330 (A0A0L0SWK1), AMAG_12870 (A0A0L0T0T2), AMAG_14237 (A0A0L0T4L7), AMAG_15175 (A0A0L0T621)
